Organism: Oryza alta
Source: MapMan bin assignment (PLAZA 5.0)

Genes assigned to this bin (2):
- GWHGAZTO055595
- GWHGAZTO003220

MapMan bin: Cell cycle organisation > mitosis and meiosis > chromatin condensation > condensin I complex > component CAP-H
Identifier: 13.3.1.2.3
Parent bin: Cell cycle organisation > mitosis and meiosis > chromatin condensation > condensin I complex
